Fatty acid reduction for biolumincescence in Nonomuraea aridisoli

Class: Lipid metabolism. Proteins placed by automatic annotation (unreviewed entries).

Member: long-chain-fatty-acyl-CoA reductase (EC 1.2.1.50). Genes: C1J01_46475 (A0A2W2DD74)
  a long-chain fatty aldehyde + NADP(+) + CoA = a long-chain fatty acyl-CoA + NADPH + H(+) [RHEA:15437]
